Ubiquinone biosynthesis in Drosophila simulans

Class: Cofactor biosynthesis. Proteins placed by automatic annotation (unreviewed entries).

Member: 3-demethylubiquinol 3-O-methyltransferase (EC 2.1.1.64); polyprenyldihydroxybenzoate methyltransferase (EC 2.1.1.114). Genes: Dsim\GD21650 (Dsim_GD21650, B4Q3Z4)
  a 3-demethylubiquinol + S-adenosyl-L-methionine = a ubiquinol + S-adenosyl-L-homocysteine + H(+) [RHEA:44380]
  a 3-demethylubiquinone + S-adenosyl-L-methionine = a ubiquinone + S-adenosyl-L-homocysteine [RHEA:81215]
  a 3,4-dihydroxy-5-(all-trans-polyprenyl)benzoate + S-adenosyl-L-methionine = a 4-hydroxy-3-methoxy-5-(all-trans-polyprenyl)benzoate + S-adenosyl-L-homocysteine + H(+) [RHEA:44452]
Member: 4-hydroxybenzoate polyprenyltransferase (EC 2.5.1.39). Genes: Dsim\GD15120 (Dsim_GD15120, B4NT87)
  an all-trans-polyprenyl diphosphate + 4-hydroxybenzoate = a 4-hydroxy-3-(all-trans-polyprenyl)benzoate + diphosphate [RHEA:44504]
  all-trans-decaprenyl diphosphate + 4-hydroxybenzoate = 4-hydroxy-3-(all-trans-decaprenyl)benzoate + diphosphate [RHEA:44564]
  all-trans-nonaprenyl diphosphate + 4-hydroxybenzoate = 4-hydroxy-3-(all-trans-nonaprenyl)benzoate + diphosphate [RHEA:17709]
Member: 2-methoxy-6-polyprenylphenol 4-hydroxylase (EC 1.14.15.46); 4-hydroxy-3-polyprenylbenzoate 5-hydroxylase (EC 1.14.15.45). Genes: Dsim\GD22648 (Dsim_GD22648, B4Q3M7)
  a 2-methoxy-6-(all-trans-polyprenyl)phenol + 2 reduced [2Fe-2S]-[ferredoxin] + O2 + 2 H(+) = a 2-methoxy-6-(all-trans-polyprenyl)benzene-1,4-diol + 2 oxidized [2Fe-2S]-[ferredoxin] + H2O [RHEA:81183]
  a 4-hydroxy-3-(all-trans-polyprenyl)benzoate + 2 reduced [2Fe-2S]-[ferredoxin] + O2 + 2 H(+) = a 3,4-dihydroxy-5-(all-trans-polyprenyl)benzoate + 2 oxidized [2Fe-2S]-[ferredoxin] + H2O [RHEA:81195]
